Phenylalanine metabolism in Lactobacillus antri DSM 16041
Subsystem of AGORA2 Lactobacillus antri DSM 16041, a genome-scale metabolic model of Lactobacillus antri DSM 16041, version 2.01. It holds 5 reactions and 7 genes.
Reactions are grouped by the subsystem they have in other AGORA2 strains.

- L-Arogenate + Oxaloacetate <=> L-aspartate + Prephenate in the cytoplasm. L-arogenate:2-oxoglutarate aminotransferase (EC 2.6.1.57), encoded by 525309.3.1001_21.peg or 525309.3.1188_21.peg or 525309.3.1189_21.peg or 525309.3.1346_21.peg.
- 2-Oxoglutarate + L-phenylalanine <=> L-glutamate + keto-phenylpyruvate in the cytoplasm. Phenylalanine Transaminase (EC 2.6.1.1, 2.6.1.42, 2.6.1.5, 2.6.1.57, 2.6.1.58, 2.6.1.9), encoded by 525309.3.1001_21.peg or 525309.3.1188_21.peg or 525309.3.1189_21.peg or 525309.3.1346_21.peg.
- ATP + Shikimate => ADP + H+ + Shikimate 5-phosphate in the cytoplasm. shikimate kinase (EC 2.7.1.71), encoded by 525309.3.62_1.peg.
- Phosphoenolpyruvate + Shikimate 5-phosphate <=> 5-O-(1-Carboxyvinyl)-3-phosphoshikimate + phosphate in the cytoplasm. 3-phosphoshikimate 1-carboxyvinyltransferase (EC 2.5.1.19), encoded by 525309.3.63_6.peg.
- 5-O-(1-Carboxyvinyl)-3-phosphoshikimate => chorismate + phosphate in the cytoplasm. chorismate synthase (EC 4.2.3.5), encoded by 525309.3.64_9.peg.

Genes: 525309.3.64_9.peg, 525309.3.1001_21.peg, 525309.3.1188_21.peg, 525309.3.1189_21.peg, 525309.3.1346_21.peg, 525309.3.63_6.peg, 525309.3.62_1.peg